Protoheme biosynthesis in Chelonia mydas

Class: Porphyrin-containing compound metabolism. Proteins placed by automatic annotation (unreviewed entries).

Sub-pathway: protoheme from protoporphyrin-IX
Step 1 of 1: protoporphyrin ferrochelatase (EC 4.98.1.1). Genes: UY3_16200 (M7AN90)
  heme b + 2 H(+) = protoporphyrin IX + Fe(2+) [RHEA:22584]
